Thiamine metabolism in Companilactobacillus allii
Subsystem of Lactobacillus sp. WiKim39 strain WiKim39 (Tjmoutinho/Lactobacillus), a genome-scale metabolic model of Companilactobacillus allii. It holds 5 reactions and 4 genes.
The model file names no subsystems; reactions are grouped by the subsystem or pathway that their identifiers have in BiGG, VMH, KEGG or MetaCyc, so a group may be only a fragment of its pathway.

1. ATP:thiamine diphosphotransferase (rxn00440_c), EC 2.7.6.2
   ATP + Thiamin <=> AMP + TPP + H+  (cytosol)
   Genes: 1847728_._3_._peg_._1715

2. ATP:thiamin-phosphate phosphotransferase (rxn00438_c), EC 2.7.4.16
   ATP + H+ + Thiamine phosphate <=> ADP + TPP  (cytosol)
   Genes: 1847728_._3_._peg_._1955

3. Thiamin hydrolase (rxn01537_c), EC 3.5.99.2
   H2O + Thiamin => H+ + Toxopyrimidine + 4-Methyl-5--2-hydroxyethyl-thiazole  (cytosol)
   Genes: 1847728_._3_._peg_._582

4. ATP:4-amino-5-hydroxymethyl-2-methylpyrimidine 5-phosphotransferase (rxn02484_c), EC 2.7.1.49
   ATP + Toxopyrimidine <=> ADP + H+ + 4-Amino-5-phosphomethyl-2-methylpyrimidine  (cytosol)
   Genes: 1847728_._3_._peg_._554

5. ATP:4-amino-2-methyl-5-phosphomethylpyrimidine phosphotransferase (rxn03108_c), EC 2.7.4.7
   ATP + H+ + 4-Amino-5-phosphomethyl-2-methylpyrimidine <=> ADP + 4-Amino-2-methyl-5-diphosphomethylpyrimidine  (cytosol)
   Genes: 1847728_._3_._peg_._554